# Acarbose and validamycin biosynthesis - Microbacterium schleiferi
KEGG pathway msf00525
Organism: Microbacterium schleiferi (Prokaryotes > Bacteria > Actinomycetota > Microbacterium)
The steps and any description are KEGG's general ones. This genome's genes are matched to them by orthology.
Class: Metabolism > Biosynthesis of other secondary metabolites

Reactions
* D-Glucose 1-phosphate => dTDP-glucose. dTTP + D-Glucose 1-phosphate <=> Diphosphate + dTDP-glucose (R02328, EC 2.7.7.24). Catalysed by glucose-1-phosphate thymidylyltransferase: rfbA (IT882_03675).
* dTDP-glucose => dTDP-4-oxo-6-deoxy-D-glucose. dTDP-glucose <=> dTDP-4-oxo-6-deoxy-D-glucose + H2O (R06513, EC 4.2.1.46). Catalysed by dTDP-glucose 4,6-dehydratase: rfbB (IT882_03665).
